DNA replication in Quadrisphaera setariae

Class: Genetic information processing. Proteins placed by automatic annotation (unreviewed entries).

Member: ribonucleoside-diphosphate reductase (EC 1.17.4.1). Genes: FMM08_17555 (A0A5C8Z479), FMM08_17560 (A0A5C8Z4N2)
  a 2'-deoxyribonucleoside 5'-diphosphate + [thioredoxin]-disulfide + H2O = a ribonucleoside 5'-diphosphate + [thioredoxin]-dithiol [RHEA:23252]
